EMBL GEMs Geobacter pickeringii G13: Cofactor and Prosthetic Group Biosynthesis
Organism: Geobacter pickeringii G13
107 reactions and 103 genes.
The model file names no subsystems; reactions are grouped by the subsystem or pathway that their identifiers have in BiGG, VMH, KEGG or MetaCyc, so a group may be only a fragment of its pathway.

- Chorismate + L-Glutamine => 4-amino-4-deoxychorismate + L-Glutamate in the cytosol. 4-amino-4-deoxychorismate synthase (EC 2.6.1.85), encoded by WP_039744123.1.
- 4-amino-4-deoxychorismate => 4-Aminobenzoate + H+ + Pyruvate in the cytosol. 4-aminobenzoate synthase (EC 4.1.3.38), encoded by WP_039744123.1 or WP_084201447.1.
- 4-Aminobenzoate + 6-hydroxymethyl-dihydropterin pyrophosphate => Dihydropteroate + Diphosphate in the cytosol. Dihydropteroate synthase (EC 2.5.1.15), encoded by WP_039745449.1.
- ATP + Dihydropteroate + L-Glutamate => ADP + 7,8-Dihydrofolate + H+ + Phosphate in the cytosol. Dihydrofolate synthase (EC 6.3.2.17), encoded by WP_039743430.1.
- 7,8-Dihydrofolate + H+ + NADPH <=> NADP+ + 5,6,7,8-Tetrahydrofolate in the cytosol. Dihydrofolate reductase (EC 1.5.1.3), encoded by WP_052263441.1.
- Glyceraldehyde 3-phosphate + H+ + Pyruvate => CO2 + 1-deoxy-D-xylulose 5-phosphate in the cytosol. 1-deoxy-D-xylulose 5-phosphate synthase (EC 2.2.1.7), encoded by WP_039740730.1 or WP_039741753.1.
- 1-deoxy-D-xylulose 5-phosphate + H+ + NADPH => 2-C-methyl-D-erythritol 4-phosphate + NADP+ in the cytosol. 1-deoxy-D-xylulose reductoisomerase (EC 1.1.1.267), encoded by WP_039741325.1.
- 2-C-methyl-D-erythritol 4-phosphate + CTP + H+ => 4-(cytidine 5'-diphospho)-2-C-methyl-D-erythritol + Diphosphate in the cytosol. 2-C-methyl-D-erythritol 4-phosphate cytidylyltransferase (EC 2.7.7.60), encoded by WP_039739446.1.
- 4-(cytidine 5'-diphospho)-2-C-methyl-D-erythritol + ATP => 2-phospho-4-(cytidine 5'-diphospho)-2-C-methyl-D-erythritol + ADP + H+ in the cytosol. 4-(cytidine 5'-diphospho)-2-C-methyl-D-erythritol kinase (EC 2.7.1.148), encoded by WP_039740678.1.
- 2-phospho-4-(cytidine 5'-diphospho)-2-C-methyl-D-erythritol => 2-C-methyl-D-erythritol 2,4-cyclodiphosphate + CMP in the cytosol. 2-C-methyl-D-erythritol 2,4-cyclodiphosphate synthase (EC 4.6.1.12), encoded by WP_039739444.1.
- 1-deoxy-D-xylulose 5-phosphate + NAD+ + O-Phospho-4-hydroxy-L-threonine => CO2 + H+ + 2 H2O + NADH + Pyridoxine 5'-phosphate + Phosphate in the cytosol. Pyridoxine 5'-phosphate synthase, encoded by WP_039741697.1 and WP_052263462.1.
- O2 + Pyridoxine 5'-phosphate => Hydrogen peroxide + Pyridoxal 5'-phosphate in the cytosol. Pyridoxine 5'-phosphate oxidase (EC 1.4.3.5), encoded by WP_039741704.1.
- L-Alanine + Pyridoxal 5'-phosphate => Pyridoxamine 5'-phosphate + Pyruvate in the cytosol. Alanine transaminase, no gene assigned.
- H2O + O2 + Pyridoxamine 5'-phosphate => Hydrogen peroxide + Ammonium + Pyridoxal 5'-phosphate in the cytosol. Pyridoxamine 5'-phosphate oxidase (EC 1.4.3.5), encoded by WP_039741704.1.
- ATP + Dehydroglycine + 1-deoxy-D-xylulose 5-phosphate + H+ + IscS with bound sulfur + NADPH => 4-Methyl-5-(2-phosphoethyl)-thiazole + AMP + CO2 + 2 H2O + IscS sulfur acceptor protein + NADP+ + Diphosphate in the cytosol. Thiazole phosphate synthesis, encoded by (WP_039740644.1 and WP_039740961.1 and WP_039740963.1 and WP_039744049.1) or (WP_039740644.1 and WP_039740961.1 and WP_039743801.1 and WP_039744049.1) or (WP_039740644.1 and WP_039740963.1 and WP_039744045.1 and WP_039744049.1) or (WP_039740644.1 and WP_039743801.1 and WP_039744045.1 and WP_039744049.1) or (WP_039740961.1 and WP_039740963.1 and WP_039743160.1 and WP_039744049.1) or (WP_039740961.1 and WP_039743160.1 and WP_039743801.1 and WP_039744049.1) or (WP_039740963.1 and WP_039743160.1 and WP_039744045.1 and WP_039744049.1) or (WP_039743160.1 and WP_039743801.1 and WP_039744045.1 and WP_039744049.1).
- 2-Methyl-4-amino-5-hydroxymethylpyrimidine diphosphate + 4-Methyl-5-(2-phosphoethyl)-thiazole + H+ => Diphosphate + Thiamin monophosphate in the cytosol. Thiamine-phosphate diphosphorylase (EC 2.5.1.3), encoded by WP_039745779.1.
- ATP + Thiamin monophosphate => ADP + Thiamine diphosphate in the cytosol. Thiamine-phosphate kinase (EC 2.7.4.16), encoded by WP_039744458.1.
- L-Cysteine + IscS sulfur acceptor protein => L-Alanine + IscS with bound sulfur in the cytosol. ISC Cysteine desulfuration, encoded by WP_039739776.1 or WP_039740644.1 or WP_039743160.1.
- [2Fe-1S] desulfurated iron-sulfur cluster + IscS with bound sulfur + IscU scaffold protein => 4 H+ + IscS sulfur acceptor protein + IscU with bound [2Fe-2S] cluster in the cytosol. ISC [2Fe-2S] regeneration, encoded by (WP_039740644.1 and WP_039743163.1) or (WP_039743160.1 and WP_039743163.1).
- FADH2 + 2 Fe2+ + 2 IscS with bound sulfur + IscU with bound [2Fe-2S] cluster => FAD + 6 H+ + 2 IscS sulfur acceptor protein + IscU with two bound [2Fe-2S] clusters in the cytosol. ISC [2Fe-2S] Synthesis II, encoded by (WP_039740644.1 and WP_039743163.1) or (WP_039743160.1 and WP_039743163.1).
- FADH2 + 2 H+ + IscU with two bound [2Fe-2S] clusters => FAD + IscU with bound [4Fe-4S] cluster in the cytosol. ISC [4Fe-4S] Reduction, encoded by (WP_039740644.1 and WP_039743163.1) or (WP_039743160.1 and WP_039743163.1).
- 4 H+ + IscU with bound [4Fe-4S] cluster => [4Fe-4S] iron-sulfur cluster + IscU scaffold protein in the cytosol. ISC [4Fe-4S] Transfer, encoded by (WP_039740644.1 and WP_039743163.1) or (WP_039743160.1 and WP_039743163.1).
- 2 [4Fe-4S] iron-sulfur cluster + 2 H+ + Hydrogen peroxide => 2 [3Fe-4S] damaged iron-sulfur cluster + 2 Fe3+ + 2 H2O in the cytosol. Iron-sulfur cluster damage (peroxide, spontaneous), spontaneous (no gene).
- [3Fe-4S] damaged iron-sulfur cluster + Fe2+ => [4Fe-4S] iron-sulfur cluster in the cytosol. Iron-sulfur cluster repair, encoded by WP_039744911.1.
- 2 [4Fe-4S] iron-sulfur cluster + 2 H+ + 2 Nitric oxide => 2 [3Fe-4S] damaged iron-sulfur cluster + 2 Fe3+ + H2O + Nitrous oxide in the cytosol. Iron-sulfur cluster damage (nitrous oxide, spontaneous), spontaneous (no gene).
- [4Fe-4S] iron-sulfur cluster + 2 S-Adenosyl-L-methionine + H+ + NAD+ + Octanoate (protein bound) => [2Fe-2S] iron-sulfur cluster + 2 5'-Deoxyadenosine + 2 Fe2+ + Lipoate (protein bound) + 2 L-Methionine + NADH in the cytosol. Lipoate synthase, encoded by WP_039744328.1.
- [2Fe-2S] iron-sulfur cluster + S-Adenosyl-L-methionine + Dethiobiotin => [2Fe-1S] desulfurated iron-sulfur cluster + Biotin + 5'-Deoxyadenosine + H+ + L-Methionine in the cytosol. Biotin synthase, encoded by WP_039741917.1.
- Dethiobiotin + 2 Sulfur <=> Biotin + Hydrogen sulfide in the cytosol. Biotin synthase (EC 2.8.1.6), no gene assigned.
- 5'-Deoxyadenosine + H2O => 5'-deoxyribose + Adenine in the cytosol. 5'-deoxyadenosine nuclosidase, no gene assigned.
- Fe2+ + Protoporphyrin => 2 H+ + Protoheme in the cytosol. Ferrochelatase (EC 4.99.1.1), encoded by WP_039739390.1.
- Farnesyl diphosphate + H2O + Protoheme => Heme O + Diphosphate in the cytosol. Heme O synthase (EC 2.5.1.-), encoded by WP_052263453.1.
- Fe2+ + Sirohydrochlorin => 3 H+ + Siroheme in the cytosol. Sirohydrochlorin ferrochelatase (EC 4.99.1.4), encoded by WP_039744492.1.
- 4 H+ + IscU with bound [2Fe-2S] cluster => [2Fe-2S] iron-sulfur cluster + IscU scaffold protein in the cytosol. ISC [2Fe-2S] Transfer, encoded by (WP_039740644.1 and WP_039743163.1) or (WP_039743160.1 and WP_039743163.1).
- IscS with bound sulfur + MoaD Protein with bound AMP + NADH => AMP + IscS sulfur acceptor protein + MoaD Protein with thiocarboxylate + NAD+ in the cytosol. MoaD sulfuration (nadh, assumed), encoded by (WP_039740644.1 and WP_039740860.1) or (WP_039740860.1 and WP_039743160.1).
- Cyclic pyranopterin monophosphate + Cu2+ + 2 MoaD Protein with thiocarboxylate => 5 H+ + 2 MoaD Protein with carboxylate + Molybdopterin in the cytosol. Molybdopterin synthase, encoded by WP_039740032.1 and WP_039740860.1.
- ATP + H+ + MoaD Protein with carboxylate => MoaD Protein with bound AMP + Diphosphate in the cytosol. Molybdopterin synthase sulfurylase, encoded by WP_039740859.1 or WP_039744501.1.
- ATP + H+ + Molybdopterin => Adenylated molybdopterin + Diphosphate in the cytosol. Molybdopterin adenylyltransferase (EC 2.7.7.75), encoded by WP_039740847.1.
- Molybdenum cofactor + Adenylated molybdopterin => AMP + Bis-molybdenum cofactor + Cu2+ in the cytosol. Bis-molybdenum cofactor synthase, encoded by WP_039740035.1 or WP_039740849.1 or WP_052263385.1.
- Bis-molybdenum cofactor + GTP + H+ => Bis-molybdopterin mono-guanine dinucleotide + Diphosphate in the cytosol. Bis-molybdopterin guanine dinucleotide synthase (single GDP), encoded by WP_039740037.1 or WP_039740903.1.
- Bis-molybdopterin mono-guanine dinucleotide + GTP + H+ => Bis-molybdopterin guanine dinucleotide + Diphosphate in the cytosol. Bis-molybdopterin guanine dinucleotide synthase, encoded by WP_039740037.1 or WP_039740903.1.
- 2 H+ + Molybdate + Adenylated molybdopterin => AMP + Cu2+ + H2O + Molybdenum cofactor in the cytosol. Molybdenum cofactor synthase, encoded by WP_039740035.1 or WP_039740849.1 or WP_052263385.1.
- GTP + H+ + Molybdenum cofactor => Molybdopterin guanine dinucleotide + Diphosphate in the cytosol. Molybdopterin guanine dinucleotide synthase, encoded by WP_039740037.1 or WP_039740903.1.
- ATP + L-Glutamate + TRNA (Glu) => AMP + L-Glutamyl-tRNA(Glu) + Diphosphate in the cytosol. Glutamyl-tRNA synthetase (EC 6.1.1.24), encoded by WP_039741664.1.
- L-Glutamyl-tRNA(Glu) + H+ + NADPH => L-Glutamate 1-semialdehyde + NADP+ + TRNA (Glu) in the cytosol. Glutamyl-tRNA reductase (EC 1.2.1.70), encoded by WP_039744494.1.
- L-Glutamate 1-semialdehyde <=> 5-Amino-4-oxopentanoate in the cytosol. Glutamate-1-semialdehyde aminotransferase (EC 5.4.3.8), encoded by WP_039744669.1.
- 2 5-Amino-4-oxopentanoate => H+ + 2 H2O + Porphobilinogen in the cytosol. Porphobilinogen synthase (EC 4.2.1.24), encoded by WP_039739858.1.
- H2O + 4 Porphobilinogen => Hydroxymethylbilane + 4 Ammonium in the cytosol. Hydroxymethylbilane synthase (EC 4.3.1.8), encoded by WP_039744498.1.
- Hydroxymethylbilane => H2O + Uroporphyrinogen III in the cytosol. Uroporphyrinogen-III synthase (EC 4.2.1.75), encoded by WP_039744499.1.
- 2 S-Adenosyl-L-methionine + Uroporphyrinogen III => 2 S-Adenosyl-L-homocysteine + Dihydrosirohydrochlorin + H+ in the cytosol. Uroporphyrinogen methyltransferase (EC 2.1.1.107), encoded by WP_039744499.1.
- Dihydrosirohydrochlorin + NAD+ => H+ + NADH + Sirohydrochlorin in the cytosol. Sirohydrochlorin dehydrogenase (NAD) (EC 1.3.1.76), encoded by WP_039744492.1.
- 4 H+ + Uroporphyrinogen III => 4 CO2 + Coproporphyrinogen III in the cytosol. Uroporphyrinogen decarboxylase (uroporphyrinogen III) (EC 4.1.1.37), encoded by WP_039739359.1.
- Coproporphyrinogen III + 2 H+ + O2 => 2 CO2 + 2 H2O + Protoporphyrinogen IX in the cytosol. Coproporphyrinogen oxidase (O2 required) (EC 1.3.3.3), encoded by WP_039740648.1 or WP_039742881.1 or WP_039744051.1.
- 1.5 O2 + Protoporphyrinogen IX => 3 H2O + Protoporphyrin in the cytosol. Protoporphyrinogen oxidase (aerobic) (EC 1.3.3.4), encoded by WP_039740140.1.
- L-Glutamate + 2-Oxo-3-hydroxy-4-phosphobutanoate <=> 2-Oxoglutarate + O-Phospho-4-hydroxy-L-threonine in the cytosol. O-Phospho-4-hydroxy-L-threonine:2-oxoglutarate aminotransferase (EC 2.6.1.52), encoded by WP_039744382.1.
- 5-amino-1-(5-phospho-D-ribosyl)imidazole + H2O + NAD+ => 4-Amino-2-methyl-5-phosphomethylpyrimidine + 2 Formate + 3 H+ + NADH in the cytosol. 4-amino-2-methyl-5-phosphomethylpyrimidine synthetase, encoded by WP_039744014.1.
- 4-Amino-2-methyl-5-phosphomethylpyrimidine + ATP => 2-Methyl-4-amino-5-hydroxymethylpyrimidine diphosphate + ADP in the cytosol. Phosphomethylpyrimidine kinase (EC 2.7.4.7), encoded by WP_039745779.1.
- L-Aspartate + H+ => Beta-Alanine + CO2 in the cytosol. Aspartate 1-decarboxylase (EC 4.1.1.15), encoded by WP_039742022.1.
- Beta-Alanine + ATP + (R)-Pantoate => AMP + H+ + (R)-Pantothenate + Diphosphate in the cytosol. Pantothenate synthase (EC 6.3.2.1), encoded by WP_039742019.1.
- ATP + (R)-Pantothenate => D-4'-Phosphopantothenate + ADP + H+ in the cytosol. Pantothenate kinase (EC 2.7.1.33), encoded by WP_039742371.1.
- L-Aspartate + Fumarate => H+ + Iminoaspartate + Succinate in the cytosol. L-aspartate oxidase (EC 1.5.99), no gene assigned.
- Dihydroxyacetone phosphate + Iminoaspartate => 2 H2O + Phosphate + Quinolinate in the cytosol. Quinolinate synthase (EC 2.5.1.72), encoded by WP_039745006.1.
- 2 H+ + 5-Phospho-alpha-D-ribose 1-diphosphate + Quinolinate => CO2 + Nicotinate D-ribonucleotide + Diphosphate in the cytosol. Nicotinate-nucleotide diphosphorylase (carboxylating) (EC 2.4.2.19), encoded by WP_039742377.1.
- GTP + H2O => Cyclic pyranopterin monophosphate + Diphosphate in the cytosol. Cyclic pyranopterin monophosphate synthase (EC 4.1.99.18), encoded by (WP_039740034.1 and WP_039740848.1) or (WP_039740420.1 and WP_039740848.1) or (WP_039740848.1 and WP_052263281.1).
- D-Ribulose 5-phosphate => 3,4-dihydroxy-2-butanone 4-phosphate + Formate + H+ in the cytosol. 3,4-Dihydroxy-2-butanone-4-phosphate synthase (EC 4.1.99.12), encoded by WP_039741986.1.
- 4-(1-D-Ribitylamino)-5-aminouracil + 3,4-dihydroxy-2-butanone 4-phosphate => 6,7-Dimethyl-8-(1-D-ribityl)lumazine + 2 H2O + Phosphate in the cytosol. Riboflavin synthase (EC 2.5.1.78), encoded by WP_039741984.1 and WP_039741989.1.
- 2 6,7-Dimethyl-8-(1-D-ribityl)lumazine => 4-(1-D-Ribitylamino)-5-aminouracil + Riboflavin in the cytosol. Riboflavin synthase (EC 2.5.1.9), encoded by WP_039741984.1 and WP_039741989.1.
- ATP + Riboflavin => ADP + FMN + H+ in the cytosol. Riboflavin kinase (EC 2.7.1.26), encoded by WP_039742261.1.
- ATP + FMN + H+ => FAD + Diphosphate in the cytosol. FMN adenylyltransferase (EC 2.7.7.2), encoded by WP_039742261.1.
- FMN + H+ + NADH => Reduced FMN + NAD+ in the cytosol. FMN reductase (EC 1.5.1.42), encoded by WP_039739631.1.
- H+ + 1-hydroxy-2-methyl-2-(E)-butenyl 4-diphosphate + NADH => Dimethylallyl diphosphate + H2O + NAD+ in the cytosol. 1-hydroxy-2-methyl-2-(E)-butenyl 4-diphosphate reductase (dmpp) (EC 1.17.1.2), encoded by WP_039740626.1 or WP_039740628.1.
- Dimethylallyl diphosphate + Isopentenyl diphosphate => Geranyl diphosphate + Diphosphate in the cytosol. Dimethylallyltranstransferase (EC 2.5.1.1), encoded by WP_039741216.1 or WP_039741752.1.
- Geranyl diphosphate + Isopentenyl diphosphate => Farnesyl diphosphate + Diphosphate in the cytosol. Geranyltranstransferase (EC 2.5.1.10), encoded by WP_039741216.1 or WP_039741752.1.
- Farnesyl diphosphate + 5 Isopentenyl diphosphate => All-trans-Octaprenyl diphosphate + 5 Diphosphate in the cytosol. Octaprenyl pyrophosphate synthase (EC 2.5.1.90), encoded by WP_039741216.1.
- 1,4-Dihydroxy-2-naphthoate + H+ + All-trans-Octaprenyl diphosphate => 2-Demethylmenaquinol 8 + CO2 + Diphosphate in the cytosol. 1,4-dihydroxy-2-naphthoate octaprenyltransferase (EC 2.5.1.74), encoded by WP_039744746.1 and WP_039744748.1.
- 2-Demethylmenaquinol 8 + S-Adenosyl-L-methionine => S-Adenosyl-L-homocysteine + H+ + Menaquinol 8 in the cytosol. S-adenosylmethione:2-demthylmenaquinole methyltransferase (menaquinone 8) (EC 2.1.1.163), encoded by WP_039743482.1 or WP_052263384.1.
- Farnesyl diphosphate + 8 Isopentenyl diphosphate => 8 Diphosphate + Undecaprenyl diphosphate in the cytosol. Undecaprenyl diphosphate synthase (EC 2.5.1, 2.5.1.31, 2.5.1.), encoded by WP_039741321.1.
- D-Erythrose 4-phosphate + H2O + NAD+ <=> 4-Phospho-D-erythronate + 2 H+ + NADH in the cytosol. Erythrose 4-phosphate dehydrogenase (EC 1.2.1.72), encoded by WP_039742172.1.
- 4-Phospho-D-erythronate + NAD+ <=> H+ + NADH + 2-Oxo-3-hydroxy-4-phosphobutanoate in the cytosol. Erythronate 4-phosphate (4per) dehydrogenase (EC 1.1.1.290), encoded by WP_039742997.1.
- ATP + GDP => AMP + H+ + Guanosine 3',5'-bis(diphosphate) in the cytosol. GDP diphosphokinase (EC 2.7.6.5), encoded by WP_039742903.1.
- H2O + Guanosine 3',5'-bis(diphosphate) => GDP + Diphosphate in the cytosol. Guanosine-3',5'-bis(diphosphate) 3'-diphosphatase (EC 3.1.7.2), encoded by WP_039741294.1.
- Oxidized glutathione + H+ + NADPH <=> 2 Reduced glutathione + NADP+ in the cytosol. Glutathione oxidoreductase (EC 1.8.1.7), no gene assigned.
- GTP + H2O => 2-Amino-4-hydroxy-6-(erythro-1,2,3-trihydroxypropyl)dihydropteridine triphosphate + Formate + H+ in the cytosol. GTP cyclohydrolase I (EC 3.5.4.16), encoded by WP_039744208.1.
- 2-Amino-4-hydroxy-6-(erythro-1,2,3-trihydroxypropyl)dihydropteridine triphosphate + H2O => Dihydroneopterin monophosphate + H+ + Diphosphate in the cytosol. Dihydroneopterin triphosphate pyrophosphatase (EC 3.6.1.67), encoded by WP_039739408.1 or WP_039739904.1 or WP_039743258.1 or WP_039743476.1.
- Dihydroneopterin monophosphate + H2O => Dihydroneopterin + Phosphate in the cytosol. Dihydroneopterin monophosphate dephosphorylase (EC 3.6.1.-), encoded by WP_039743258.1.
- Dihydroneopterin <=> 6-hydroxymethyl dihydropterin + Glycolaldehyde in the cytosol. Dihydroneopterin aldolase reversible (EC 4.1.2.25), encoded by WP_039740317.1.
- 6-hydroxymethyl dihydropterin + ATP => 6-hydroxymethyl-dihydropterin pyrophosphate + AMP + H+ in the cytosol. 6-hydroxymethyl-dihydropterin pyrophosphokinase (EC 2.7.6.3), encoded by WP_039740314.1.
- GTP + 3 H2O => 2,5-Diamino-6-(ribosylamino)-4-(3H)-pyrimidinone 5'-phosphate + Formate + 2 H+ + Diphosphate in the cytosol. GTP cyclohydrolase II (25drapp) (EC 3.5.4.25), encoded by WP_039741986.1.
- 2,5-Diamino-6-(ribosylamino)-4-(3H)-pyrimidinone 5'-phosphate + H+ + H2O => 5-Amino-6-(5'-phosphoribosylamino)uracil + Ammonium in the cytosol. Diaminohydroxyphosphoribosylaminopryrimidine deaminase (25drapp) (EC 3.5.4.26), encoded by WP_039745515.1.
- 5-Amino-6-(5'-phosphoribosylamino)uracil + H+ + NADPH => 5-Amino-6-(5'-phosphoribitylamino)uracil + NADP+ in the cytosol. 5-amino-6-(5-phosphoribosylamino)uracil reductase (EC 1.1.1.193), encoded by WP_039745515.1.
- 5-Amino-6-(5'-phosphoribitylamino)uracil + H2O => 4-(1-D-Ribitylamino)-5-aminouracil + Phosphate in the cytosol. Pyrimidine phosphatase (EC 3.1.3.-), no gene assigned.
- ATP + GTP => AMP + Guanosine 3'-diphosphate 5'-triphosphate + H+ in the cytosol. GTP diphosphokinase (EC 2.7.6.5), encoded by WP_039742903.1.
- Guanosine 3'-diphosphate 5'-triphosphate + H2O => GTP + Diphosphate in the cytosol. Guanosine 3'-diphosphate 5'-triphosphate 3'-diphosphatase (EC 3.1.7.2), encoded by WP_039741294.1.
- 4-Amino-5-hydroxymethyl-2-methylpyrimidine + ATP => 4-Amino-2-methyl-5-phosphomethylpyrimidine + ADP + H+ in the cytosol. Hydroxymethylpyrimidine kinase (ATP) (EC 2.7.1.49), encoded by WP_039745779.1.
- H+ + 1-hydroxy-2-methyl-2-(E)-butenyl 4-diphosphate + NADH => H2O + Isopentenyl diphosphate + NAD+ in the cytosol. 1-hydroxy-2-methyl-2-(E)-butenyl 4-diphosphate reductase (ipdp) (EC 1.17.1.2), encoded by WP_039740626.1 or WP_039740628.1.
- H+ + Octanoyl-ACP (n-C8:0ACP) => Acyl carrier protein + Octanoate (protein bound) in the cytosol. Lipoyl(octanoyl) transferase, encoded by WP_039743340.1.
- 3-Methyl-2-oxobutanoate + H2O + 5,10-Methylenetetrahydrofolate => 2-Dehydropantoate + 5,6,7,8-Tetrahydrofolate in the cytosol. 3-methyl-2-oxobutanoate hydroxymethyltransferase (EC 2.1.2.11), encoded by WP_039742016.1.
- 2-Dehydropantoate + H+ + NADPH => NADP+ + (R)-Pantoate in the cytosol. 2-dehydropantoate 2-reductase (EC 1.1.1.169), encoded by WP_039741468.1.
- H2O + NAD+ => AMP + 2 H+ + NMN in the cytosol. NAD diphosphatase (EC 3.6.1.9), encoded by WP_039740980.1.
- H2O + NMN => H+ + Nicotinamide + Alpha-D-Ribose 5-phosphate in the cytosol. NMN nucleosidase (EC 3.2.2.14), no gene assigned.
- H2O + Nicotinamide => Nicotinate + Ammonium in the cytosol. Nicotinamidase (EC 3.5.1.19), encoded by WP_039742988.1.
- ATP + H2O + Nicotinate + 5-Phospho-alpha-D-ribose 1-diphosphate => ADP + Nicotinate D-ribonucleotide + Phosphate + Diphosphate in the cytosol. Nicotinic acid mononucleotide pyrophosphorylase (EC 6.3.4.21), encoded by WP_039742985.1.
- ATP + NAD+ => ADP + H+ + NADP+ in the cytosol. NAD kinase (EC 2.7.1.23), encoded by WP_039741140.1.
- ATP + Deamino-NAD+ + Ammonium => AMP + H+ + NAD+ + Diphosphate in the cytosol. NAD synthase (nh3) (EC 6.3.1.5), encoded by WP_039745564.1 or (WP_039743933.1 and WP_039743935.1).
- N-((R)-4-Phosphopantothenoyl)-L-cysteine + H+ => CO2 + Pantetheine 4'-phosphate in the cytosol. Phosphopantothenoylcysteine decarboxylase (EC 4.1.1.36), encoded by WP_039743191.1.
- ATP + H+ + Pantetheine 4'-phosphate => Dephospho-CoA + Diphosphate in the cytosol. Pantetheine-phosphate adenylyltransferase (EC 2.7.7.3), encoded by WP_039742731.1.
- ATP + Dephospho-CoA => ADP + CoA + H+ in the cytosol. Dephospho-CoA kinase (EC 2.7.1.24), encoded by WP_039744153.1.
- S-Adenosyl-L-methionine + NADPH + L-Tyrosine => P-Cresol + 5'-Deoxyadenosine + Dehydroglycine + H+ + L-Methionine + NADP+ in the cytosol. Tyrosine lyase (EC 4.1.99.19), encoded by WP_039744047.1.